L-arginine degradation via ADI pathway in Brucella microti CCM 4915

Class: Amino-acid degradation. Proteins placed by automatic annotation (unreviewed entries).

Sub-pathway: carbamoyl phosphate from L-arginine
Step 2 of 2: ornithine carbamoyltransferase (EC 2.1.3.3). Genes: arcB (BMI_I308, C7LG05)
  carbamoyl phosphate + L-ornithine = L-citrulline + phosphate + H(+) [RHEA:19513]
